# Toluene degradation - Pseudonocardia broussonetiae
KEGG pathway pbro00623
Organism: Pseudonocardia broussonetiae (Prokaryotes > Bacteria > Actinomycetota > Pseudonocardia)
Derived from the reference map by orthology, which does not show that the pathway is active here.
Class: Metabolism > Xenobiotics biodegradation and metabolism

## Toluene degradation, toluene => benzoate (module M00538, partly present)
1) Toluene => Benzyl alcohol. Benzyl alcohol + 2 Oxidized ferredoxin + H2O <=> Toluene + Oxygen + 2 Reduced ferredoxin + 2 H+ (R02550, EC 1.14.13.-). Catalysed by toluene monooxygenase system protein A: HOP40_29400; toluene monooxygenase system protein B: HOP40_29395; toluene monooxygenase system ferredoxin subunit: HOP40_29375; toluene monooxygenase system protein D: HOP40_29390; toluene monooxygenase system protein E: HOP40_29385; toluene monooxygenase electron transfer component: HOP40_29380.
2) Benzyl alcohol => Benzaldehyde. Benzyl alcohol + NAD+ <=> Benzaldehyde + NADH + H+ (R01763, EC 1.1.1.90). Catalysed by aryl-alcohol dehydrogenase: HOP40_21380.
3) Benzaldehyde => Benzoate. Reaction R01419. No gene is listed for this step.

## Further reactions
- Toluene => 3-Cresol. Toluene + Oxygen + NADPH + H+ <=> 3-Cresol + NADP+ + H2O (R03562, EC 1.14.13.-). Catalysed by toluene monooxygenase system protein A: HOP40_29400; toluene monooxygenase system protein B: HOP40_29395; toluene monooxygenase system ferredoxin subunit: HOP40_29375; toluene monooxygenase system protein D: HOP40_29390; toluene monooxygenase system protein E: HOP40_29385; toluene monooxygenase electron transfer component: HOP40_29380.
- Toluene => 4-Cresol. Toluene + NADH + H+ + Oxygen <=> 4-Cresol + NAD+ + H2O (R05666, EC 1.14.13.236). Catalysed by toluene monooxygenase system protein A: HOP40_29400; toluene monooxygenase system protein B: HOP40_29395; toluene monooxygenase system ferredoxin subunit: HOP40_29375; toluene monooxygenase system protein D: HOP40_29390; toluene monooxygenase system protein E: HOP40_29385; toluene monooxygenase electron transfer component: HOP40_29380.
- 3-Chloro-2-methyldienelactone => 3-Chloro-2-methylmaleylacetate. 3-Chloro-2-methyldienelactone + H2O <=> 3-Chloro-2-methylmaleylacetate (R09220, EC 3.1.1.45). Catalysed by carboxymethylenebutenolidase: HOP40_06835, HOP40_07575, HOP40_11785, HOP40_17560, HOP40_22865, HOP40_34315.
- 2-Chloro-5-methyl-cis-dienelactone => 2-Chloro-5-methylmaleylacetate. 2-Chloro-5-methyl-cis-dienelactone + H2O <=> 2-Chloro-5-methylmaleylacetate (R09222, EC 3.1.1.45). Catalysed by carboxymethylenebutenolidase: HOP40_06835, HOP40_07575, HOP40_11785, HOP40_17560, HOP40_22865, HOP40_34315.
- 2-Chloro-5-methylmaleylacetate => 5-Methylmaleylacetate. 2-Chloro-5-methylmaleylacetate + NADH + H+ <=> 5-Methylmaleylacetate + NAD+ + Hydrochloric acid (R09223, EC 1.3.1.32). Catalysed by maleylacetate reductase: HOP40_04505.
- 5-Methylmaleylacetate => 2-Methyl-3-oxoadipate. 5-Methylmaleylacetate + NADH + H+ <=> 2-Methyl-3-oxoadipate + NAD+ (R09224, EC 1.3.1.32). Catalysed by maleylacetate reductase: HOP40_04505.

## Other genes on the map
- [EC:1.14.13.236: 1.14.13.-]
